One subsystem of AGORA2 Clostridium saccharogumia DSM 17460, a genome-scale metabolic model of Clostridium saccharogumia DSM 17460, version 2.01: 4 reactions and 11 genes.

1. 3, 4-Dihydroxyphenylethyleneglycol:NAD+ Oxidoreductase, EC 1.1.1.1
   3,4-Dihydroxymandelaldehyde + H+ + NADH <-> 3,4-Dihydroxyphenylethyleneglycol + NAD+  (cytosol)
   Genes: g.240337.CDS.508 or g.240337.CDS.748 or g.240337.CDS.1312
   Rhea 31150; KEGG R04880; MetaNetX MNXR94833

2. prephenate dehydrogenase, EC 1.3.1.12
   NAD+ + Prephenate -> 3-(4-hydroxyphenyl)pyruvate + CO2 + NADH  (cytosol)
   Genes: g.240337.CDS.2133
   MetaNetX MNXR4402

3. Tyrosine Transaminase, EC 2.6.1.1, 2.6.1.5, 2.6.1.57, 2.6.1.9
   2-Oxoglutarate + L-tyrosine <-> 3-(4-hydroxyphenyl)pyruvate + L-glutamate  (cytosol)
   Genes: (g.240337.CDS.1038 or g.240337.CDS.1259 or g.240337.CDS.197 or g.240337.CDS.2 or g.240337.CDS.2307 or g.240337.CDS.2784) or (unknown gene and g.240337.CDS.1944)
   KEGG R00734; MetaNetX MNXR105000

4. PrephenateNADP+ oxidoreductase(decarboxylating), EC 1.3.1.13
   NADP+ + Prephenate -> 3-(4-hydroxyphenyl)pyruvate + CO2 + NADPH  (cytosol)
   Genes: g.240337.CDS.2133
   MetaNetX MNXR4403

Genes: g.240337.CDS.508, g.240337.CDS.748, g.240337.CDS.1312, g.240337.CDS.2133, g.240337.CDS.1038, g.240337.CDS.1259, g.240337.CDS.197, g.240337.CDS.2, g.240337.CDS.2307, g.240337.CDS.2784, g.240337.CDS.1944

Subsystem: Tyrosine metabolism